A KEGG organism pathway
Organism: Labrus mixtus (cuckoo wrasse) (Eukaryotes > Animals > Fishes > other Teleostei)
Genes are placed on KEGG's reference pathway by orthology. The organism may not use every step.

## Reactions
  cis-4-Hydroxy-D-proline => 1-Pyrroline-4-hydroxy-2-carboxylate. cis-4-Hydroxy-D-proline + Oxygen <=> 1-Pyrroline-4-hydroxy-2-carboxylate + Hydrogen peroxide (R04221, EC 1.4.3.3). Catalysed by D-amino-acid oxidase: 132974858.
  D-Ornithine => 5-Amino-2-oxopentanoic acid. D-Ornithine + H2O + Oxygen <=> 5-Amino-2-oxopentanoic acid + Ammonia + Hydrogen peroxide (R02457, EC 1.4.3.3). Catalysed by D-amino-acid oxidase: 132974858.
  D-Arginine => 5-Guanidino-2-oxopentanoate. D-Arginine + H2O + Oxygen <=> 5-Guanidino-2-oxopentanoate + Ammonia + Hydrogen peroxide (R02923, EC 1.4.3.3). Catalysed by D-amino-acid oxidase: 132974858.
  D-Aspartate => Oxaloacetate. D-Aspartate + H2O + Oxygen <=> Oxaloacetate + Ammonia + Hydrogen peroxide (R00359, EC 1.4.3.1). Catalysed by D-aspartate oxidase: ddo (132993824).
  D-Glutamine => D-Glutamate. D-Glutamine + H2O <=> D-Glutamate + Ammonia (R01579, EC 3.5.1.2). Catalysed by glutaminase: 132959668, glsl (132972992), gls2b (132978202), glsb (132987084), 132989767.
  D-Glutamate => 5-Oxo-D-proline. D-Glutamate <=> 5-Oxo-D-proline + H2O (R01583, EC 4.2.1.48). Catalysed by D-glutamate cyclase: dglucy (132993072).
  D-Serine <=> Pyruvate. D-Serine <=> Pyruvate + Ammonia (R00221, EC 4.3.1.18). Catalysed by D-serine ammonia-lyase: zgc:162816 (132978775).
  D-Proline => 1-Pyrroline-2-carboxylate. D-Proline + Oxygen <=> 1-Pyrroline-2-carboxylate + Hydrogen peroxide (R02894, EC 1.4.3.3). Catalysed by D-amino-acid oxidase: 132974858.

The pathway described above: D-Amino acid metabolism - Labrus mixtus (cuckoo wrasse)
KEGG pathway lmix00470
Class: Metabolism > Metabolism of other amino acids
